GMP biosynthesis in Macaca mulatta

Class: Purine metabolism. Proteins placed by automatic annotation (unreviewed entries).

Sub-pathway: GMP from XMP (L-Gln route)
Step 1 of 1: GMP synthase (glutamine-hydrolyzing) (EC 6.3.5.2). Genes: GMPS (F7EE95)
  XMP + L-glutamine + ATP + H2O = GMP + L-glutamate + AMP + diphosphate + 2 H(+) [RHEA:11680]

Not placed at a step:
Other members. Genes: GMPS (H9FN40)
